Lysine degradation - Alicyclobacillus curvatus
KEGG pathway acur00310
Organism: Alicyclobacillus curvatus (Prokaryotes > Bacteria > Bacilli > Alicyclobacillus)
The steps and any description are KEGG's general ones. This genome's genes are matched to them by orthology.
Class: Metabolism > Amino acid metabolism

Reactions:
5-Aminopentanoate <=> 5-Oxopentanoate. 5-Aminopentanoate + 2-Oxoglutarate <=> 5-Oxopentanoate + L-Glutamate (R02274, EC 2.6.1.48). Catalysed by 4-aminobutyrate aminotransferase / (S)-3-amino-2-methylpropionate transaminase / 5-aminovalerate transaminase: JZ785_20510.
Crotonoyl-CoA => (S)-3-Hydroxybutanoyl-CoA. (S)-3-Hydroxybutanoyl-CoA <=> Crotonoyl-CoA + H2O (R03026, EC 4.2.1.17). Catalysed by enoyl-CoA hydratase: JZ785_17970.
Acetoacetyl-CoA => Acetyl-CoA. 2 Acetyl-CoA <=> CoA + Acetoacetyl-CoA (R00238, EC 2.3.1.9). Catalysed by acetyl-CoA C-acetyltransferase: JZ785_19530, JZ785_19715.
L-Lysine <=> D-Lysine (R00460, EC 5.1.1.10). Catalysed by amino-acid racemase: JZ785_25120.
[Dihydrolipoyllysine-residue succinyltransferase] S-glutaryldihydrolipoyllysine => Glutaryl-CoA. Glutaryl-CoA + Enzyme N6-(dihydrolipoyl)lysine <=> CoA + [Dihydrolipoyllysine-residue succinyltransferase] S-glutaryldihydrolipoyllysine (R02571, EC 2.3.1.61). Catalysed by 2-oxoglutarate dehydrogenase E2 component (dihydrolipoamide succinyltransferase): odhB (JZ785_06035).
Enzyme N6-(dihydrolipoyl)lysine => Enzyme N6-(lipoyl)lysine. Enzyme N6-(dihydrolipoyl)lysine + NAD+ <=> Enzyme N6-(lipoyl)lysine + NADH + H+ (R07618, EC 1.8.1.4). Catalysed by dihydrolipoyl dehydrogenase: lpdA (JZ785_05785), lpdA (JZ785_15055).
L-Lysine <=> (3S)-3,6-Diaminohexanoate (R00461, EC 5.4.3.2). Catalysed by lysine 2,3-aminomutase: ablA (JZ785_19350).
(3S)-3,6-Diaminohexanoate <=> (3S,5S)-3,5-Diaminohexanoate (R03275, EC 5.4.3.3). Catalysed by beta-lysine 5,6-aminomutase alpha subunit: JZ785_19365; beta-lysine 5,6-aminomutase beta subunit: JZ785_19370.
(3S,5S)-3,5-Diaminohexanoate <=> (S)-5-Amino-3-oxohexanoic acid. (3S,5S)-3,5-Diaminohexanoate + H2O + NAD+ <=> (S)-5-Amino-3-oxohexanoic acid + Ammonia + NADH + H+ (R03349, EC 1.4.1.11). Catalysed by L-erythro-3,5-diaminohexanoate dehydrogenase: JZ785_19345.
(S)-5-Amino-3-oxohexanoic acid => Acetoacetate + L-3-Aminobutyryl-CoA. (S)-5-Amino-3-oxohexanoic acid + Acetyl-CoA <=> L-3-Aminobutyryl-CoA + Acetoacetate (R10564, EC 2.3.1.247). Catalysed by 3-keto-5-aminohexanoate cleavage enzyme: JZ785_19590.
L-3-Aminobutyryl-CoA => Crotonoyl-CoA. L-3-Aminobutyryl-CoA <=> Crotonoyl-CoA + Ammonia (R03030, EC 4.3.1.14). Catalysed by 3-aminobutyryl-CoA ammonia-lyase: JZ785_19585.
D-Lysine <=> 6-Amino-2-oxohexanoate. D-Lysine + 2-Oxo acid <=> 6-Amino-2-oxohexanoate + D-Amino acid (R02851, EC 2.6.1.21). Catalysed by D-alanine transaminase: JZ785_11250.
D-Lysine <=> (2R,5S)-2,5-Diaminohexanoate (R02852, EC 5.4.3.3). Catalysed by beta-lysine 5,6-aminomutase alpha subunit: JZ785_19365; beta-lysine 5,6-aminomutase beta subunit: JZ785_19370.
4-Trimethylammoniobutanal => 4-Trimethylammoniobutanoate. 4-Trimethylammoniobutanal + NAD+ + H2O <=> 4-Trimethylammoniobutanoate + NADH + H+ (R03283, EC 1.2.1.3). Catalysed by aldehyde dehydrogenase (NAD+): JZ785_07340.
